Organism: Homo sapiens
Evidence: text mining, prediction, high-throughput screens or automatic expansion of pathway diagrams; not curated as such by hand

Text-mined or predicted regulation:
Transcription factors without a cited paper, each regulates transcription of [this gene product]: CEBPA, CTCF, E2F1, EGR1, ESR1, ETS1, FOS, FOXA1, GATA2, GATA3, HNF4A, RUNX1, SOX2, SPI1, STAT1, TAL1, TFAP2C, ZNF263 [PAZAR, DoRothEA confidence D]; MITF [ARACNe-GTEx, PAZAR, DoRothEA confidence D]

Target: ZCCHC14
Identifier: Q8WYQ9
Protein name: Zinc finger CCHC domain-containing protein 14